# Lipid metabolism > lipid degradation > fatty acid degradation > core beta-oxidation > multifunctional enzyme (MFP)

Organism: Durio zibethinus
Source: MapMan bin assignment (PLAZA 5.0)

Genes assigned to this bin (6):
- Duzib052G0125
- Duzib187G0435
- Duzib168G0744
- Duzib168G0748
- Duzib212G0370
- Duzib211G0250

Identifier: 5.7.3.2.2
Parent bin: Lipid metabolism > lipid degradation > fatty acid degradation > core beta-oxidation
